Pathway: Amino sugar and nucleotide sugar metabolism - Chlorella variabilis
KEGG pathway cvr00520
Organism: Chlorella variabilis (Eukaryotes > Plants > Green algae > Trebouxiophyceae)
Projected from a reference pathway through KEGG orthologs, so not all of it need apply to this organism.
Class: Metabolism > Glycan biosynthesis and metabolism

## UDP-GlcNAc biosynthesis, eukaryotes, Fru-6P => UDP-GlcNAc (module M00892, complete in this genome)
1) D-Fructose 6-phosphate => D-Glucosamine 6-phosphate. L-Glutamine + D-Fructose 6-phosphate <=> L-Glutamate + D-Glucosamine 6-phosphate (R00768, EC 2.6.1.16). Catalysed by glutamine---fructose-6-phosphate transaminase (isomerizing): CHLNCDRAFT_136690.
2) D-Glucosamine 6-phosphate => N-Acetyl-D-glucosamine 6-phosphate. Acetyl-CoA + D-Glucosamine 6-phosphate <=> CoA + N-Acetyl-D-glucosamine 6-phosphate (R02058, EC 2.3.1.4). Catalysed by glucosamine-phosphate N-acetyltransferase: CHLNCDRAFT_56820.
3) N-Acetyl-D-glucosamine 6-phosphate <=> N-Acetyl-alpha-D-glucosamine 1-phosphate (R08193, EC 5.4.2.3). Catalysed by phosphoacetylglucosamine mutase: CHLNCDRAFT_52755.
4) N-Acetyl-alpha-D-glucosamine 1-phosphate => UDP-N-acetyl-alpha-D-glucosamine. UTP + N-Acetyl-alpha-D-glucosamine 1-phosphate <=> Diphosphate + UDP-N-acetyl-alpha-D-glucosamine (R00416, EC 2.7.7.23). Catalysed by UDP-N-acetylglucosamine/UDP-N-acetylgalactosamine diphosphorylase: CHLNCDRAFT_31829.

## UDP-Glc biosynthesis, Glc => UDP-Glc (module M00549, complete in this genome)
1) alpha-D-Glucose => alpha-D-Glucose 6-phosphate. ATP + alpha-D-Glucose <=> ADP + alpha-D-Glucose 6-phosphate (R01786, EC 2.7.1.1). Catalysed by hexokinase: CHLNCDRAFT_135795.
2) alpha-D-Glucose 6-phosphate <=> D-Glucose 1-phosphate. D-Glucose 1-phosphate <=> alpha-D-Glucose 6-phosphate (R00959, EC 5.4.2.2). Catalysed by phosphoglucomutase: CHLNCDRAFT_35765, CHLNCDRAFT_58243.
3) D-Glucose 1-phosphate <=> UDP-glucose. UTP + D-Glucose 1-phosphate <=> Diphosphate + UDP-glucose (R00289, EC 2.7.7.64, 2.7.7.9). Catalysed by UTP--glucose-1-phosphate uridylyltransferase: CHLNCDRAFT_57594; UDP-sugar pyrophosphorylase: CHLNCDRAFT_35169.

## UDP-L-Ara biosynthesis, L-Ala => UDP-L-Ala (module M00998, complete in this genome)
1) L-Arabinose => beta-L-Arabinose 1-phosphate. ATP + L-Arabinose <=> ADP + beta-L-Arabinose 1-phosphate (R01754, EC 2.7.1.46). Catalysed by L-arabinokinase: CHLNCDRAFT_139880.
2) beta-L-Arabinose 1-phosphate <=> UDP-L-arabinose. UTP + beta-L-Arabinose 1-phosphate <=> Diphosphate + UDP-L-arabinose (R03077, EC 2.7.7.64). Catalysed by UDP-sugar pyrophosphorylase: CHLNCDRAFT_35169.

## UDP-Galf biosynthesis, UDP-Glc => UDP-Galf (module M01004, complete in this genome)
1) UDP-glucose <=> UDP-alpha-D-galactose (R00291, EC 5.1.3.2). Catalysed by UDP-glucose 4-epimerase: CHLNCDRAFT_137493, CHLNCDRAFT_56001.
2) UDP-alpha-D-galactose <=> UDP-alpha-D-galactofuranose (R00505, EC 5.4.99.9). Catalysed by UDP-galactopyranose mutase: CHLNCDRAFT_57989.

## UDP-Xyl/L-Ara biosynthesis, UDP-Glc => UDP-Xyl => UDP-L-Ala (module M00997, partly present)
1) UDP-glucose => UDP-glucuronate. UDP-glucose + H2O + 2 NAD+ <=> UDP-glucuronate + 2 NADH + 2 H+ (R00286, EC 1.1.1.22). Catalysed by UDPglucose 6-dehydrogenase: CHLNCDRAFT_59627.
2) UDP-glucuronate => UDP-D-xylose. UDP-glucuronate <=> UDP-D-xylose + CO2 (R01384, EC 4.1.1.35). Catalysed by UDP-glucuronate decarboxylase: CHLNCDRAFT_34919.
3) UDP-D-xylose <=> UDP-L-arabinose. Reaction R01473. No gene is listed for this step.

## UDP-GlcA biosynthesis, myo-inositol => GlcA => UDP-GlcA (module M00994, partly present)
1) myo-Inositol => D-Glucuronate. Reaction R01184. No gene is listed for this step.
2) D-Glucuronate => D-Glucuronate 1-phosphate. ATP + D-Glucuronate <=> ADP + D-Glucuronate 1-phosphate (R01476, EC 2.7.1.43). Catalysed by glucuronokinase: CHLNCDRAFT_137862.
3) D-Glucuronate 1-phosphate <=> UDP-glucuronate. UTP + D-Glucuronate 1-phosphate <=> Diphosphate + UDP-glucuronate (R01381, EC 2.7.7.64). Catalysed by UDP-sugar pyrophosphorylase: CHLNCDRAFT_35169.

## GDP-Man biosynthesis, Man => GDP-Man (module M01015, partly present)
1) D-Mannose => D-Mannose 6-phosphate. ATP + D-Mannose <=> ADP + D-Mannose 6-phosphate (R01326, EC 2.7.1.1). Catalysed by hexokinase: CHLNCDRAFT_135795.
2) D-Mannose 6-phosphate <=> D-Mannose 1-phosphate. Reaction R01818. No gene is listed for this step.
3) D-Mannose 1-phosphate <=> GDP-mannose. GTP + D-Mannose 1-phosphate <=> Diphosphate + GDP-mannose (R00885, EC 2.7.7.13). Catalysed by mannose-1-phosphate guanylyltransferase: CHLNCDRAFT_133102.

## Further reactions
- N-Acetyl-alpha-D-galactosamine 1-phosphate <=> UDP-N-acetyl-D-galactosamine. UTP + N-Acetyl-alpha-D-galactosamine 1-phosphate <=> Diphosphate + UDP-N-acetyl-D-galactosamine (R10183, EC 2.7.7.83). Catalysed by UDP-N-acetylglucosamine/UDP-N-acetylgalactosamine diphosphorylase: CHLNCDRAFT_31829.
- D-Fructose 6-phosphate <=> D-Mannose 6-phosphate. D-Mannose 6-phosphate <=> D-Fructose 6-phosphate (R00772, EC 5.3.1.8). Catalysed by mannose-6-phosphate isomerase: CHLNCDRAFT_139231.
- D-Glucosamine 6-phosphate => D-Fructose 6-phosphate. D-Glucosamine 6-phosphate + H2O <=> D-Fructose 6-phosphate + Ammonia (R00765, EC 3.5.99.6). Catalysed by glucosamine-6-phosphate deaminase: CHLNCDRAFT_6736.
- UDP-N-acetyl-alpha-D-glucosamine => Chitin. UDP-N-acetyl-alpha-D-glucosamine + Chitin <=> UDP + Chitin (R02335, EC 2.4.1.16). Catalysed by chitin synthase: CHLNCDRAFT_142547, CHLNCDRAFT_58525.
- Chitin => N-Acetyl-D-glucosamine. Chitin + H2O <=> N-Acetyl-D-glucosamine + Chitin (R01206, EC 3.2.1.14). Catalysed by chitinase: CHLNCDRAFT_141037; basic endochitinase B: CHLNCDRAFT_48490.
- D-Glucosamine => D-Glucosamine 6-phosphate. ATP + D-Glucosamine <=> ADP + D-Glucosamine 6-phosphate (R01961, EC 2.7.1.1). Catalysed by hexokinase: CHLNCDRAFT_135795.
- Chitin => Chitobiose. Chitin + H2O <=> Chitobiose + Chitin (R02334, EC 3.2.1.14). Catalysed by chitinase: CHLNCDRAFT_141037; basic endochitinase B: CHLNCDRAFT_48490.
- Chitobiose => N-Acetyl-D-glucosamine. Chitobiose + H2O <=> 2 N-Acetyl-D-glucosamine (R00022, EC 3.2.1.52). Catalysed by hexosaminidase: CHLNCDRAFT_140700, CHLNCDRAFT_141982, CHLNCDRAFT_58755.
- alpha-D-Glucose 6-phosphate <=> beta-D-Fructose 6-phosphate (R02740, EC 5.3.1.9). Catalysed by glucose-6-phosphate isomerase: CHLNCDRAFT_135927, CHLNCDRAFT_138008.
- alpha-D-Glucose 6-phosphate <=> D-Fructose 6-phosphate (R13199, EC 5.3.1.9). Catalysed by glucose-6-phosphate isomerase: CHLNCDRAFT_135927, CHLNCDRAFT_138008.
- D-Glucose 1-phosphate <=> ADP-glucose. ATP + D-Glucose 1-phosphate <=> Diphosphate + ADP-glucose (R00948, EC 2.7.7.27). Catalysed by glucose-1-phosphate adenylyltransferase: CHLNCDRAFT_144789, CHLNCDRAFT_37654, CHLNCDRAFT_56519.
- UDP-glucose => UDP-6-sulfoquinovose. UDP-glucose + Sulfite <=> UDP-6-sulfoquinovose + H2O (R05775, EC 3.13.1.1). Catalysed by UDP-sulfoquinovose synthase: CHLNCDRAFT_56384.
- UDP-L-arabinose <=> UDP-L-arabinofuranose (R09009, EC 5.4.99.30). Catalysed by reversibly glycosylated polypeptide / UDP-arabinopyranose mutase: CHLNCDRAFT_56392.
- Arabinan => L-Arabinose. Arabinan + H2O <=> Arabinan + L-Arabinose (R01762, EC 3.2.1.55). Catalysed by alpha-L-arabinofuranosidase: CHLNCDRAFT_137674, CHLNCDRAFT_140355.
- GDP-mannose <=> GDP-L-galactose (R00889, EC 5.1.3.18). Catalysed by GDP-D-mannose 3', 5'-epimerase: CHLNCDRAFT_140350.
- GDP-mannose <=> GDP-L-gulose (R07672, EC 5.1.3.18). Catalysed by GDP-D-mannose 3', 5'-epimerase: CHLNCDRAFT_140350.
- alpha-D-Galactose 1-phosphate <=> UDP-alpha-D-galactose. UTP + alpha-D-Galactose 1-phosphate <=> Diphosphate + UDP-alpha-D-galactose (R00502, EC 2.7.7.64). Catalysed by UDP-sugar pyrophosphorylase: CHLNCDRAFT_35169.
- D-Fructose => D-Fructose 6-phosphate. ATP + D-Fructose <=> ADP + D-Fructose 6-phosphate (R00760, EC 2.7.1.1). Catalysed by hexokinase: CHLNCDRAFT_135795.
- alpha-D-Xylose 1-phosphate <=> UDP-D-xylose. UTP + alpha-D-Xylose 1-phosphate <=> Diphosphate + UDP-D-xylose (R01471, EC 2.7.7.64). Catalysed by UDP-sugar pyrophosphorylase: CHLNCDRAFT_35169.
- N-Acetyl-D-galactosamine => N-Acetyl-alpha-D-galactosamine 1-phosphate. N-Acetyl-D-galactosamine + ATP <=> N-Acetyl-alpha-D-galactosamine 1-phosphate + ADP (R08967, EC 2.7.1.157). Catalysed by N-acetylgalactosamine kinase: CHLNCDRAFT_57327.

## Modules complete in this genome
- UDP-Glc biosynthesis, Glc => UDP-Glc (M00549)
- UDP-GlcNAc biosynthesis, eukaryotes, Fru-6P => UDP-GlcNAc (M00892)
- UDP-L-Ara biosynthesis, L-Ala => UDP-L-Ala (M00998)
- UDP-Galf biosynthesis, UDP-Glc => UDP-Galf (M01004)
